Pathway: Valine, leucine and isoleucine biosynthesis - Qipengyuania gelatinilytica
KEGG pathway qge00290
Organism: Qipengyuania gelatinilytica (Prokaryotes > Bacteria > Alphaproteobacteria > Qipengyuania)
Genes are placed on KEGG's reference pathway by orthology. The organism may not use every step.
Class: Metabolism > Amino acid metabolism

Valine/isoleucine biosynthesis, pyruvate => valine / 2-oxobutanoate => isoleucine (module M00019, complete in this genome)
(1) Pyruvate => (S)-2-Acetolactate. (S)-2-Acetolactate + CO2 <=> 2 Pyruvate (R00226, EC 2.2.1.6). Catalysed by acetolactate synthase I/II/III large subunit: ilvB (K3136_00095), K3136_03310; acetolactate synthase I/III small subunit: ilvN (K3136_00085).
(2) (S)-2-Acetolactate <=> 3-Hydroxy-3-methyl-2-oxobutanoic acid (R05071, EC 1.1.1.86). Catalysed by ketol-acid reductoisomerase: ilvC (K3136_00075).
(3) 3-Hydroxy-3-methyl-2-oxobutanoic acid <=> (R)-2,3-Dihydroxy-3-methylbutanoate. (R)-2,3-Dihydroxy-3-methylbutanoate + NADP+ <=> 3-Hydroxy-3-methyl-2-oxobutanoic acid + NADPH + H+ (R04440, EC 1.1.1.86). Catalysed by ketol-acid reductoisomerase: ilvC.
  Alternative to steps 2-3: (S)-2-Acetolactate => (R)-2,3-Dihydroxy-3-methylbutanoate. (R)-2,3-Dihydroxy-3-methylbutanoate + NADP+ <=> (S)-2-Acetolactate + NADPH + H+ (R04439, EC 1.1.1.86). Catalysed by ketol-acid reductoisomerase: ilvC.
(4) (R)-2,3-Dihydroxy-3-methylbutanoate => 3-Methyl-2-oxobutanoic acid. (R)-2,3-Dihydroxy-3-methylbutanoate <=> 3-Methyl-2-oxobutanoic acid + H2O (R04441, EC 4.2.1.9). Catalysed by dihydroxy-acid dehydratase: ilvD (K3136_00885).
(5) 3-Methyl-2-oxobutanoic acid => L-Valine. L-Valine + 2-Oxoglutarate <=> 3-Methyl-2-oxobutanoic acid + L-Glutamate (R01214, EC 2.6.1.42). Catalysed by branched-chain amino acid aminotransferase: K3136_01500, K3136_02975.
(6) New starting compound: 2-Oxobutanoate => (S)-2-Aceto-2-hydroxybutanoate. Pyruvate + 2-Oxobutanoate <=> (S)-2-Aceto-2-hydroxybutanoate + CO2 (R08648, EC 2.2.1.6). Catalysed by acetolactate synthase I/II/III large subunit: ilvB, K3136_03310; acetolactate synthase I/III small subunit: ilvN.
(7) (S)-2-Aceto-2-hydroxybutanoate <=> (R)-3-Hydroxy-3-methyl-2-oxopentanoate (R05069, EC 1.1.1.86). Catalysed by ketol-acid reductoisomerase: ilvC.
(8) (R)-3-Hydroxy-3-methyl-2-oxopentanoate <=> (R)-2,3-Dihydroxy-3-methylpentanoate. (R)-2,3-Dihydroxy-3-methylpentanoate + NADP+ <=> (R)-3-Hydroxy-3-methyl-2-oxopentanoate + NADPH + H+ (R05068, EC 1.1.1.86). Catalysed by ketol-acid reductoisomerase: ilvC.
(9) (R)-2,3-Dihydroxy-3-methylpentanoate => (S)-3-Methyl-2-oxopentanoic acid. (R)-2,3-Dihydroxy-3-methylpentanoate <=> (S)-3-Methyl-2-oxopentanoic acid + H2O (R05070, EC 4.2.1.9). Catalysed by dihydroxy-acid dehydratase: ilvD.
(10) (S)-3-Methyl-2-oxopentanoic acid => L-Isoleucine. L-Isoleucine + 2-Oxoglutarate <=> (S)-3-Methyl-2-oxopentanoic acid + L-Glutamate (R02199, EC 2.6.1.42). Catalysed by branched-chain amino acid aminotransferase: K3136_01500, K3136_02975.

Leucine biosynthesis, 2-oxoisovalerate => 2-oxoisocaproate (module M00432, complete in this genome)
(1) 3-Methyl-2-oxobutanoic acid + Acetyl-CoA => alpha-Isopropylmalate. alpha-Isopropylmalate + CoA <=> Acetyl-CoA + 3-Methyl-2-oxobutanoic acid + H2O (R01213, EC 2.3.3.13). Catalysed by 2-isopropylmalate synthase: leuA (K3136_00055).
(2) alpha-Isopropylmalate <=> (2R,3S)-3-Isopropylmalate. alpha-Isopropylmalate <=> 2-Isopropylmaleate + H2O (R03968, EC 4.2.1.33). Catalysed by 3-isopropylmalate/(R)-2-methylmalate dehydratase large subunit: leuC (K3136_05185); 3-isopropylmalate/(R)-2-methylmalate dehydratase small subunit: leuD (K3136_05195). Then: (2R,3S)-3-Isopropylmalate <=> 2-Isopropylmaleate + H2O (R04001, EC 4.2.1.33). Catalysed by 3-isopropylmalate/(R)-2-methylmalate dehydratase large subunit: leuC; 3-isopropylmalate/(R)-2-methylmalate dehydratase small subunit: leuD.
(3) (2R,3S)-3-Isopropylmalate => 4-Methyl-2-oxopentanoate. (2R,3S)-3-Isopropylmalate + NAD+ <=> (2S)-2-Isopropyl-3-oxosuccinate + NADH + H+ (R04426, EC 1.1.1.85). Catalysed by 3-isopropylmalate dehydrogenase: leuB (K3136_13395). Then: 4-Methyl-2-oxopentanoate + CO2 <=> (2S)-2-Isopropyl-3-oxosuccinate (R01652). Non-enzymatic.

Isoleucine biosynthesis, pyruvate => 2-oxobutanoate (module M00535, partly present)
(1) Pyruvate => (R)-2-Methylmalate. Reaction R07399. No gene is listed for this step.
(2) (R)-2-Methylmalate => 2-Methylmaleate. (R)-2-Methylmalate <=> 2-Methylmaleate + H2O (R03896, EC 4.2.1.35). Catalysed by 3-isopropylmalate/(R)-2-methylmalate dehydratase large subunit: leuC; 3-isopropylmalate/(R)-2-methylmalate dehydratase small subunit: leuD.
(3) 2-Methylmaleate => D-erythro-3-Methylmalate. 2-Methylmaleate + H2O <=> D-erythro-3-Methylmalate (R03898, EC 4.2.1.35). Catalysed by 3-isopropylmalate/(R)-2-methylmalate dehydratase large subunit: leuC; 3-isopropylmalate/(R)-2-methylmalate dehydratase small subunit: leuD.
(4) D-erythro-3-Methylmalate => 2-Oxobutanoate. 2-Oxobutanoate + CO2 + NADH + H+ <=> D-erythro-3-Methylmalate + NAD+ (R00994, EC 1.1.1.85). Catalysed by 3-isopropylmalate dehydrogenase: leuB.

Further reactions
  L-Threonine => 2-Oxobutanoate. L-Threonine <=> 2-Oxobutanoate + Ammonia (R00996, EC 4.3.1.19). Catalysed by threonine dehydratase: K3136_12070, K3136_13230.
  3-Methyl-2-oxobutanoic acid => L-Valine. L-Valine + H2O + NAD+ <=> 3-Methyl-2-oxobutanoic acid + Ammonia + NADH + H+ (R01434, EC 1.4.1.9). Catalysed by leucine dehydrogenase: K3136_03395.
  (S)-3-Methyl-2-oxopentanoic acid => L-Isoleucine. L-Isoleucine + NAD+ + H2O <=> (S)-3-Methyl-2-oxopentanoic acid + Ammonia + NADH + H+ (R02196, EC 1.4.1.9). Catalysed by leucine dehydrogenase: K3136_03395.
  L-Leucine <=> 4-Methyl-2-oxopentanoate. L-Leucine + H2O + NAD+ <=> 4-Methyl-2-oxopentanoate + Ammonia + NADH + H+ (R01088, EC 1.4.1.9). Catalysed by leucine dehydrogenase: K3136_03395.
  L-Leucine <=> 4-Methyl-2-oxopentanoate. L-Leucine + 2-Oxoglutarate <=> 4-Methyl-2-oxopentanoate + L-Glutamate (R01090, EC 2.6.1.42). Catalysed by branched-chain amino acid aminotransferase: K3136_01500, K3136_02975.

Modules complete in this genome
  Valine/isoleucine biosynthesis, pyruvate => valine / 2-oxobutanoate => isoleucine (M00019)
  Isoleucine biosynthesis, threonine => 2-oxobutanoate => isoleucine (M00570)
  Leucine biosynthesis, 2-oxoisovalerate => 2-oxoisocaproate (M00432)
